# O-Antigen repeat unit biosynthesis - Actinomadura citrea
KEGG pathway acir00542
Organism: Actinomadura citrea (Prokaryotes > Bacteria > Actinomycetota > Actinomadura)
Derived from the reference map by orthology, which does not show that the pathway is active here.
Class: Metabolism > Glycan biosynthesis and metabolism

## Genes
- OG979_25245: undecaprenyl/decaprenyl-phosphate alpha-N-acetylglucosaminyl 1-phosphate transferase [K02851; EC 2.7.8.33, 2.7.8.35]
